Organism: Bucorvus abyssinicus. Proteins placed by automatic annotation (unreviewed entries).

Member: alkylglycerone-phosphate synthase (EC 2.5.1.26). Genes: Agps_2 (BUCABY_R10840, A0A7K4YIL5), Agps_1 (BUCABY_R10839, A0A7K4YIN7), Agps_0 (BUCABY_R10838, A0A7K4YIX8)
  a long chain fatty alcohol + a 1-acylglycerone 3-phosphate = a 1-O-alkylglycerone 3-phosphate + a long-chain fatty acid + H(+) [RHEA:36171]

Pathway: ether lipid biosynthesis (glycerolipid metabolism) in Bucorvus abyssinicus.
